# Protein translocation > chloroplast > inner envelope TIC translocation system > redox regulon complex > component Tic55

Organism: Chara braunii
Source: MapMan bin assignment (PLAZA 5.0)

Genes assigned to this bin (1):
- CBR_g19421

Identifier: 23.1.3.5.2
Parent bin: Protein translocation > chloroplast > inner envelope TIC translocation system > redox regulon complex
